Sphingolipid metabolism in Candidozyma haemuli

Class: Lipid metabolism. Proteins placed by automatic annotation (unreviewed entries).

Member: 3-dehydrosphinganine reductase (EC 1.1.1.102). Genes: CXQ85_001417 (A0A2V1AQ81)
  sphinganine + NADP(+) = 3-oxosphinganine + NADPH + H(+) [RHEA:22640]
Member: sphingolipid 8-(E)-desaturase (EC 1.14.19.18). Genes: CXQ85_000315 (A0A2V1AWU8)
  an N-acylsphing-4-enine + 2 Fe(II)-[cytochrome b5] + O2 + 2 H(+) = a (4E,8E)-4-sphinga-4,8-dienine ceramide + 2 Fe(III)-[cytochrome b5] + 2 H2O [RHEA:46280]
Member: sphingolipid 4-desaturase (EC 1.14.19.17). Genes: CXQ85_000997 (A0A2V1AP45)
  an N-acylsphinganine + 2 Fe(II)-[cytochrome b5] + O2 + 2 H(+) = an N-acylsphing-4-enine + 2 Fe(III)-[cytochrome b5] + 2 H2O [RHEA:46544]
Other members. Genes: CXQ85_000026 (A0A2V1AW06)
